Organism: Cyanidioschyzon merolae
Source: MapMan bin assignment (Mercator4 X4, Ensembl Plants 39)

Alpha subunit (1):
CYME_CMK192C

MapMan bin: Protein translocation > endoplasmic reticulum > co-translational insertion system > Sec61 subcomplex
Identifier: 23.3.1.3
Parent bin: Protein translocation > endoplasmic reticulum > co-translational insertion system
Child terms with annotated genes: Protein translocation > endoplasmic reticulum > co-translational insertion system > Sec61 subcomplex > alpha subunit (1)
